EMBL GEMs Trichococcus collinsii: Cofactor and Prosthetic Group Biosynthesis
Organism: Trichococcus collinsii
100 reactions and 79 genes.
The model file names no subsystems; reactions are grouped by the subsystem or pathway that their identifiers have in BiGG, VMH, KEGG or MetaCyc, so a group may be only a fragment of its pathway.

reaction | equation | compartment | EC | gene rule | PMID
ACPS1: Acyl-carrier protein synthase | Apoprotein + CoA -> Acyl carrier protein + H+ + Adenosine 3',5'-bisphosphate | cytosol | 2.7.8.7 | WP_086987012.1 | -
ADCS: 4-amino-4-deoxychorismate synthase | Chorismate + L-Glutamine -> 4-amino-4-deoxychorismate + L-Glutamate | cytosol | 2.6.1.85 | WP_086987144.1 and WP_086987653.1 | -
ADCL: 4-aminobenzoate synthase | 4-amino-4-deoxychorismate -> 4-Aminobenzoate + H+ + Pyruvate | cytosol | 4.1.3.38 | WP_086985371.1 or WP_086987145.1 | -
DHPS2: Dihydropteroate synthase | 4-Aminobenzoate + 6-hydroxymethyl-dihydropterin pyrophosphate -> Dihydropteroate + Diphosphate | cytosol | 2.5.1.15 | WP_086986002.1 | -
DHFS: Dihydrofolate synthase | ATP + Dihydropteroate + L-Glutamate -> ADP + 7,8-Dihydrofolate + H+ + Phosphate | cytosol | 6.3.2.17 | WP_086985396.1 | -
DHFR: Dihydrofolate reductase | 7,8-Dihydrofolate + H+ + NADPH <-> NADP+ + 5,6,7,8-Tetrahydrofolate | cytosol | 1.5.1.3 | WP_086985049.1 or WP_086985668.1 | -
DXPS: 1-deoxy-D-xylulose 5-phosphate synthase | Glyceraldehyde 3-phosphate + H+ + Pyruvate -> CO2 + 1-deoxy-D-xylulose 5-phosphate | cytosol | 2.2.1.7 | WP_086985511.1 | -
PDX5PS: Pyridoxine 5'-phosphate synthase | 1-deoxy-D-xylulose 5-phosphate + NAD+ + O-Phospho-4-hydroxy-L-threonine -> CO2 + H+ + 2 H2O + NADH + Pyridoxine 5'-phosphate + Phosphate | cytosol | - | WP_086986914.1 | -
PDX5POi: Pyridoxine 5'-phosphate oxidase | O2 + Pyridoxine 5'-phosphate -> Hydrogen peroxide + Pyridoxal 5'-phosphate | cytosol | 1.4.3.5 | WP_086987213.1 | -
ALATA_L2: Alanine transaminase | L-Alanine + Pyridoxal 5'-phosphate -> Pyridoxamine 5'-phosphate + Pyruvate | cytosol | - | - | -
HYPOE: Hypothetical enyme | H2O + Pyridoxamine 5'-phosphate -> Phosphate + Pyridoxamine | cytosol | 3.1.3.74 | WP_086986942.1 | -
PYDAMK: Pyridoxamine kinase | ATP + Pyridoxamine -> ADP + H+ + Pyridoxamine 5'-phosphate | cytosol | 2.7.1.35 | - | -
PYAM5PO: Pyridoxamine 5'-phosphate oxidase | H2O + O2 + Pyridoxamine 5'-phosphate -> Hydrogen peroxide + Ammonium + Pyridoxal 5'-phosphate | cytosol | 1.4.3.5 | WP_086987213.1 | -
PYDXPP: Pyridoxal 5-phosphate phosphatase | H2O + Pyridoxal 5'-phosphate -> Phosphate + Pyridoxal | cytosol | 3.1.3.74 | WP_086985284.1 or WP_086986572.1 or WP_086986942.1 or WP_086987472.1 | -
PYDXK: Pyridoxal kinase | ATP + Pyridoxal -> ADP + H+ + Pyridoxal 5'-phosphate | cytosol | 2.7.1.35 | - | -
PDXPP: Pyridoxine 5-phosphate phosphatase | H2O + Pyridoxine 5'-phosphate -> Phosphate + Pyridoxine | cytosol | 3.1.3.74 | WP_086986942.1 or WP_086987472.1 | -
GLUTRS: Glutamyl-tRNA synthetase | ATP + L-Glutamate + TRNA (Glu) -> AMP + L-Glutamyl-tRNA(Glu) + Diphosphate | cytosol | 6.1.1.24 | WP_086986622.1 | -
GLUTRR: Glutamyl-tRNA reductase | L-Glutamyl-tRNA(Glu) + H+ + NADPH -> L-Glutamate 1-semialdehyde + NADP+ + TRNA (Glu) | cytosol | 1.2.1.70 | - | -
G1SAT: Glutamate-1-semialdehyde aminotransferase | L-Glutamate 1-semialdehyde <-> 5-Amino-4-oxopentanoate | cytosol | 5.4.3.8 | - | -
PPBNGS: Porphobilinogen synthase | 2 5-Amino-4-oxopentanoate -> H+ + 2 H2O + Porphobilinogen | cytosol | 4.2.1.24 | - | -
HMBS: Hydroxymethylbilane synthase | H2O + 4 Porphobilinogen -> Hydroxymethylbilane + 4 Ammonium | cytosol | 4.3.1.8 | WP_086984817.1 | -
UPP3S: Uroporphyrinogen-III synthase | Hydroxymethylbilane -> H2O + Uroporphyrinogen III | cytosol | 4.2.1.75 | WP_086984813.1 or WP_086984819.1 | -
UPP3MT: Uroporphyrinogen methyltransferase | 2 S-Adenosyl-L-methionine + Uroporphyrinogen III -> 2 S-Adenosyl-L-homocysteine + Dihydrosirohydrochlorin + H+ | cytosol | 2.1.1.107 | WP_086984813.1 | -
SHCHD2: Sirohydrochlorin dehydrogenase (NAD) | Dihydrosirohydrochlorin + NAD+ -> H+ + NADH + Sirohydrochlorin | cytosol | 1.3.1.76 | WP_086984807.1 or WP_086984813.1 | -
SHCHF: Sirohydrochlorin ferrochelatase | Fe2+ + Sirohydrochlorin -> 3 H+ + Siroheme | cytosol | 4.99.1.4 | WP_086984807.1 or WP_086984813.1 | -
UPPDC1: Uroporphyrinogen decarboxylase (uroporphyrinogen III) | 4 H+ + Uroporphyrinogen III -> 4 CO2 + Coproporphyrinogen III | cytosol | 4.1.1.37 | - | -
CPPPGO: Coproporphyrinogen oxidase (O2 required) | Coproporphyrinogen III + 2 H+ + O2 -> 2 CO2 + 2 H2O + Protoporphyrinogen IX | cytosol | 1.3.3.3 | WP_086985066.1 | -
PPPGO: Protoporphyrinogen oxidase (aerobic) | 1.5 O2 + Protoporphyrinogen IX -> 3 H2O + Protoporphyrin | cytosol | 1.3.3.4 | WP_086985470.1 or WP_086987615.1 | -
FCLT: Ferrochelatase | Fe2+ + Protoporphyrin -> 2 H+ + Protoheme | cytosol | 4.99.1.1 | - | -
OHPBAT: O-Phospho-4-hydroxy-L-threonine:2-oxoglutarate aminotransferase | L-Glutamate + 2-Oxo-3-hydroxy-4-phosphobutanoate <-> 2-Oxoglutarate + O-Phospho-4-hydroxy-L-threonine | cytosol | 2.6.1.52 | WP_086987634.1 | -
4HTHRS: 4-Hydroxy-L-threonine synthase | H2O + O-Phospho-4-hydroxy-L-threonine -> 4-Hydroxy-L-threonine + Phosphate | cytosol | 4.2.3.1 | WP_086987415.1 | -
4HTHRK: 4-Hydroxy-L-threonine kinase | 4-Hydroxy-L-threonine + ATP -> ADP + H+ + O-Phospho-4-hydroxy-L-threonine | cytosol | 2.7.1 | - | -
ASP1DC: Aspartate 1-decarboxylase | L-Aspartate + H+ -> Beta-Alanine + CO2 | cytosol | 4.1.1.15 | WP_086628237.1 | -
PANTS: Pantothenate synthase | Beta-Alanine + ATP + (R)-Pantoate -> AMP + H+ + (R)-Pantothenate + Diphosphate | cytosol | 6.3.2.1 | WP_086985354.1 | -
PNTK: Pantothenate kinase | ATP + (R)-Pantothenate -> D-4'-Phosphopantothenate + ADP + H+ | cytosol | 2.7.1.33 | WP_086985370.1 or WP_086987514.1 | -
PPNCL2: Phosphopantothenate-cysteine ligase | D-4'-Phosphopantothenate + CTP + L-Cysteine -> N-((R)-4-Phosphopantothenoyl)-L-cysteine + CMP + H+ + Diphosphate | cytosol | 6.3.2.5 | WP_086984868.1 | -
PPCDC: Phosphopantothenoylcysteine decarboxylase | N-((R)-4-Phosphopantothenoyl)-L-cysteine + H+ -> CO2 + Pantetheine 4'-phosphate | cytosol | 4.1.1.36 | WP_086984868.1 | -
PTPATi: Pantetheine-phosphate adenylyltransferase | ATP + H+ + Pantetheine 4'-phosphate -> Dephospho-CoA + Diphosphate | cytosol | 2.7.7.3 | WP_086985330.1 | -
DPCOAK: Dephospho-CoA kinase | ATP + Dephospho-CoA -> ADP + CoA + H+ | cytosol | 2.7.1.24 | WP_086985480.1 | -
ASPO3: L-aspartate oxidase | L-Aspartate + Ubiquinone-8 -> H+ + Iminoaspartate + Ubiquinol-8 | cytosol | - | - | -
QULNS: Quinolinate synthase | Dihydroxyacetone phosphate + Iminoaspartate -> 2 H2O + Phosphate + Quinolinate | cytosol | 2.5.1.72 | WP_086985646.1 | -
NNDPR: Nicotinate-nucleotide diphosphorylase (carboxylating) | 2 H+ + 5-Phospho-alpha-D-ribose 1-diphosphate + Quinolinate -> CO2 + Nicotinate D-ribonucleotide + Diphosphate | cytosol | 2.4.2.19 | WP_086985644.1 | -
BTS3r: Biotin synthase | Dethiobiotin + 2 Sulfur <-> Biotin + Hydrogen sulfide | cytosol | 2.8.1.6 | - | -
DB4PS: 3,4-Dihydroxy-2-butanone-4-phosphate synthase | D-Ribulose 5-phosphate -> 3,4-dihydroxy-2-butanone 4-phosphate + Formate + H+ | cytosol | 4.1.99.12 | WP_086986358.1 | -
RBFSa: Riboflavin synthase | 4-(1-D-Ribitylamino)-5-aminouracil + 3,4-dihydroxy-2-butanone 4-phosphate -> 6,7-Dimethyl-8-(1-D-ribityl)lumazine + 2 H2O + Phosphate | cytosol | 2.5.1.78 | WP_086942839.1 or (WP_086942839.1 and WP_086986359.1) | -
RBFSb: Riboflavin synthase | 2 6,7-Dimethyl-8-(1-D-ribityl)lumazine -> 4-(1-D-Ribitylamino)-5-aminouracil + Riboflavin | cytosol | 2.5.1.9 | WP_086942839.1 or WP_086986359.1 or (WP_086942839.1 and WP_086986359.1) | -
RBFK: Riboflavin kinase | ATP + Riboflavin -> ADP + FMN + H+ | cytosol | 2.7.1.26 | WP_086985068.1 or WP_086985395.1 | -
FMNAT: FMN adenylyltransferase | ATP + FMN + H+ -> FAD + Diphosphate | cytosol | 2.7.7.2 | WP_086985068.1 | -
FMNRx: FMN reductase | FMN + H+ + NADH -> Reduced FMN + NAD+ | cytosol | 1.5.1.42 | WP_086985631.1 or WP_086987446.1 | -
FMNRx2: FMN reductase | FMN + H+ + NADPH -> Reduced FMN + NADP+ | cytosol | 1.5.1.39 | WP_086987446.1 | -
E4PD: Erythrose 4-phosphate dehydrogenase | D-Erythrose 4-phosphate + H2O + NAD+ <-> 4-Phospho-D-erythronate + 2 H+ + NADH | cytosol | 1.2.1.72 | - | -
PERD: Erythronate 4-phosphate (4per) dehydrogenase | 4-Phospho-D-erythronate + NAD+ <-> H+ + NADH + 2-Oxo-3-hydroxy-4-phosphobutanoate | cytosol | 1.1.1.290 | WP_086986574.1 | -
GDPDPK: GDP diphosphokinase | ATP + GDP -> AMP + H+ + Guanosine 3',5'-bis(diphosphate) | cytosol | 2.7.6.5 | WP_086986457.1 | -
PPGPPDP: Guanosine-3',5'-bis(diphosphate) 3'-diphosphatase | H2O + Guanosine 3',5'-bis(diphosphate) -> GDP + Diphosphate | cytosol | 3.1.7.2 | WP_086986457.1 | -
GTHOr: Glutathione oxidoreductase | Oxidized glutathione + H+ + NADPH <-> 2 Reduced glutathione + NADP+ | cytosol | 1.8.1.7 | WP_086987540.1 | -
FALGTHLs: Formaldehyde glutathione ligase (spontaneous) | Formaldehyde + Reduced glutathione <-> Hydroxymethylglutathione | cytosol | 4.4.1.22 | none (spontaneous) | -
FALDH2: Formaldehyde dehydrogenase | Hydroxymethylglutathione + NAD+ <-> S-Formylglutathione + H+ + NADH | cytosol | 1.1.1, 1.1.1.284 | WP_086986102.1 | -
SFGTHi: S-Formylglutathione hydralase | S-Formylglutathione + H2O -> Formate + Reduced glutathione + H+ | cytosol | 3.1.2.12 | WP_086986103.1 | -
GTPCI: GTP cyclohydrolase I | GTP + H2O -> 2-Amino-4-hydroxy-6-(erythro-1,2,3-trihydroxypropyl)dihydropteridine triphosphate + Formate + H+ | cytosol | 3.5.4.16 | WP_086985474.1 or WP_086986446.1 or WP_086987162.1 | -
DNTPPA: Dihydroneopterin triphosphate pyrophosphatase | 2-Amino-4-hydroxy-6-(erythro-1,2,3-trihydroxypropyl)dihydropteridine triphosphate + H2O -> Dihydroneopterin monophosphate + H+ + Diphosphate | cytosol | 3.6.1.67 | WP_086985129.1 or WP_086987388.1 or WP_086987598.1 | -
DNMPPA: Dihydroneopterin monophosphate dephosphorylase | Dihydroneopterin monophosphate + H2O -> Dihydroneopterin + Phosphate | cytosol | 3.6.1.- | WP_086985129.1 or WP_086987388.1 | -
DHNPA2r: Dihydroneopterin aldolase reversible | Dihydroneopterin <-> 6-hydroxymethyl dihydropterin + Glycolaldehyde | cytosol | 4.1.2.25 | - | -
HPPK2: 6-hydroxymethyl-dihydropterin pyrophosphokinase | 6-hydroxymethyl dihydropterin + ATP -> 6-hydroxymethyl-dihydropterin pyrophosphate + AMP + H+ | cytosol | 2.7.6.3 | WP_086985472.1 | -
GTPCII2: GTP cyclohydrolase II (25drapp) | GTP + 3 H2O -> 2,5-Diamino-6-(ribosylamino)-4-(3H)-pyrimidinone 5'-phosphate + Formate + 2 H+ + Diphosphate | cytosol | 3.5.4.25 | WP_086986358.1 | -
DHPPDA2: Diaminohydroxyphosphoribosylaminopryrimidine deaminase (25drapp) | 2,5-Diamino-6-(ribosylamino)-4-(3H)-pyrimidinone 5'-phosphate + H+ + H2O -> 5-Amino-6-(5'-phosphoribosylamino)uracil + Ammonium | cytosol | 3.5.4.26 | WP_086986360.1 | -
APRAUR: 5-amino-6-(5-phosphoribosylamino)uracil reductase | 5-Amino-6-(5'-phosphoribosylamino)uracil + H+ + NADPH -> 5-Amino-6-(5'-phosphoribitylamino)uracil + NADP+ | cytosol | 1.1.1.193 | WP_086986360.1 | -
PMDPHT: Pyrimidine phosphatase | 5-Amino-6-(5'-phosphoribitylamino)uracil + H2O -> 4-(1-D-Ribitylamino)-5-aminouracil + Phosphate | cytosol | 3.1.3.- | - | -
GTPDPK: GTP diphosphokinase | ATP + GTP -> AMP + Guanosine 3'-diphosphate 5'-triphosphate + H+ | cytosol | 2.7.6.5 | WP_086628370.1 or WP_086984746.1 or WP_086986457.1 | -
GDPTPDP: Guanosine 3'-diphosphate 5'-triphosphate 3'-diphosphatase | Guanosine 3'-diphosphate 5'-triphosphate + H2O -> GTP + Diphosphate | cytosol | 3.1.7.2 | WP_086986457.1 | -
HETZK: Hydroxyethylthiazole kinase | 4-Methyl-5-(2-hydroxyethyl)-thiazole + ATP -> 4-Methyl-5-(2-phosphoethyl)-thiazole + ADP + H+ | cytosol | 2.7.1.50 | WP_086986313.1 | -
TMPPP: Thiamine-phosphate diphosphorylase | 2-Methyl-4-amino-5-hydroxymethylpyrimidine diphosphate + 4-Methyl-5-(2-phosphoethyl)-thiazole + H+ -> Diphosphate + Thiamin monophosphate | cytosol | 2.5.1.3 | WP_086986312.1 | -
TMPK: Thiamine-phosphate kinase | ATP + Thiamin monophosphate -> ADP + Thiamine diphosphate | cytosol | 2.7.4.16 | - | -
TDP: Thiamin pyrophosphatase | H2O + Thiamine diphosphate -> H+ + Phosphate + Thiamin monophosphate | cytosol | 3.6.1.15 | WP_086987388.1 | -
HMPK1: Hydroxymethylpyrimidine kinase (ATP) | 4-Amino-5-hydroxymethyl-2-methylpyrimidine + ATP -> 4-Amino-2-methyl-5-phosphomethylpyrimidine + ADP + H+ | cytosol | 2.7.1.49 | WP_086986310.1 | -
PMPK: Phosphomethylpyrimidine kinase | 4-Amino-2-methyl-5-phosphomethylpyrimidine + ATP -> 2-Methyl-4-amino-5-hydroxymethylpyrimidine diphosphate + ADP | cytosol | 2.7.4.7 | WP_086986310.1 | -
2MAHMP: 2-Methyl-4-amino-5-hydroxymethylpyrimidine diphosphatase | 2-Methyl-4-amino-5-hydroxymethylpyrimidine diphosphate + H2O -> 4-Amino-2-methyl-5-phosphomethylpyrimidine + H+ + Phosphate | cytosol | - | WP_086986572.1 or WP_086987388.1 | -
ICHORS: Isochorismate synthase | Chorismate <-> Isochorismate | cytosol | 5.4.4.2 | - | -
IPDDI: Isopentenyl-diphosphate D-isomerase | Isopentenyl diphosphate <-> Dimethylallyl diphosphate | cytosol | 5.3.3.2 | WP_086987510.1 | -
DMATT: Dimethylallyltranstransferase | Dimethylallyl diphosphate + Isopentenyl diphosphate -> Geranyl diphosphate + Diphosphate | cytosol | 2.5.1.1 | WP_086984695.1 | -
GRTT: Geranyltranstransferase | Geranyl diphosphate + Isopentenyl diphosphate -> Farnesyl diphosphate + Diphosphate | cytosol | 2.5.1.10 | WP_086984695.1 | -
OCTDPS: Octaprenyl pyrophosphate synthase | Farnesyl diphosphate + 5 Isopentenyl diphosphate -> All-trans-Octaprenyl diphosphate + 5 Diphosphate | cytosol | 2.5.1.90 | - | -
DHNAOT: 1,4-dihydroxy-2-naphthoate octaprenyltransferase | 1,4-Dihydroxy-2-naphthoate + All-trans-Octaprenyl diphosphate -> 2-Demethylmenaquinone 8 + CO2 + H+ + Diphosphate | cytosol | - | WP_086986645.1 | -
UDCPDPS: Undecaprenyl diphosphate synthase | Farnesyl diphosphate + 8 Isopentenyl diphosphate -> 8 Diphosphate + Undecaprenyl diphosphate | cytosol | 2.5.1, 2.5.1.31, 2.5.1. | WP_086984774.1 | -
MOHMT: 3-methyl-2-oxobutanoate hydroxymethyltransferase | 3-Methyl-2-oxobutanoate + H2O + 5,10-Methylenetetrahydrofolate -> 2-Dehydropantoate + 5,6,7,8-Tetrahydrofolate | cytosol | 2.1.2.11 | WP_086985355.1 | -
DPR: 2-dehydropantoate 2-reductase | 2-Dehydropantoate + H+ + NADPH -> NADP+ + (R)-Pantoate | cytosol | 1.1.1.169 | WP_086987374.1 | -
NADDP: NAD diphosphatase | H2O + NAD+ -> AMP + 2 H+ + NMN | cytosol | 3.6.1.9 | WP_086985603.1 or WP_086987423.1 | -
NMNAT: Nicotinamide-nucleotide adenylyltransferase | ATP + H+ + NMN -> NAD+ + Diphosphate | cytosol | 2.7.7.18 | WP_086984821.1 or WP_086986000.1 | -
NADK: NAD kinase | ATP + NAD+ -> ADP + H+ + NADP+ | cytosol | 2.7.1.23 | WP_086985460.1 | -
NADPPPS: NADP phosphatase | H2O + NADP+ -> NAD+ + Phosphate | cytosol | 3.1.3.- | - | -
NADS1: NAD synthase (nh3) | ATP + Deamino-NAD+ + Ammonium -> AMP + H+ + NAD+ + Diphosphate | cytosol | 6.3.1.5 | WP_086984973.1 or WP_086985545.1 | -
NNAM: Nicotinamidase | H2O + Nicotinamide -> Nicotinate + Ammonium | cytosol | 3.5.1.19 | WP_086986408.1 | -
RNMK: Ribosylnicotinamide kinase | ATP + N Ribosylnicotinamide C11H15N2O5 -> ADP + H+ + NMN | cytosol | 2.7.1.22 | WP_086984821.1 or WP_086986726.1 | -
SUCBZS: O-succinylbenzoate-CoA synthase | 2-Succinyl-6-hydroxy-2,4-cyclohexadiene-1-carboxylate -> H2O + O-Succinylbenzoate | cytosol | 4.2.1.113 | WP_086987674.1 | -
SUCBZL: O-succinylbenzoate-CoA ligase | ATP + CoA + O-Succinylbenzoate -> AMP + Diphosphate + O-Succinylbenzoyl-CoA | cytosol | 6.2.1.26 | - | -
NPHS: Naphthoate synthase | O-Succinylbenzoyl-CoA -> CoA + 1,4-Dihydroxy-2-naphthoate | cytosol | 4.1.3.36 | - | -
5DOAN: 5'-deoxyadenosine nuclosidase | 5'-Deoxyadenosine + H2O -> 5'-deoxyribose + Adenine | cytosol | - | - | -
BTS5: Biotin synthase | [2Fe-2S] iron-sulfur cluster + S-Adenosyl-L-methionine + Dethiobiotin -> [2Fe-1S] desulfurated iron-sulfur cluster + Biotin + 5'-Deoxyadenosine + H+ + L-Methionine | cytosol | - | WP_086986043.1 | -
I2FE2SR: ISC [2Fe-2S] regeneration | [2Fe-1S] desulfurated iron-sulfur cluster + IscS with bound sulfur + IscU scaffold protein -> 4 H+ + IscS sulfur acceptor protein + IscU with bound [2Fe-2S] cluster | cytosol | - | WP_086985382.1 and WP_086986507.1 | -
ICYSDS: ISC Cysteine desulfuration | L-Cysteine + IscS sulfur acceptor protein -> L-Alanine + IscS with bound sulfur | cytosol | - | WP_086985382.1 | -
I2FE2ST: ISC [2Fe-2S] Transfer | 4 H+ + IscU with bound [2Fe-2S] cluster -> [2Fe-2S] iron-sulfur cluster + IscU scaffold protein | cytosol | - | - | -